L-methionine biosynthesis via de novo pathway in Thiocapsa rosea

Class: Amino-acid biosynthesis. Proteins placed by automatic annotation (unreviewed entries).

Sub-pathway: L-homoserine from L-aspartate
Step 1 of 3: aspartate kinase (EC 2.7.2.4). Genes: BDD21_4032 (A0A495VAZ8)
  L-aspartate + ATP = 4-phospho-L-aspartate + ADP [RHEA:23776]
Step 2 of 3: aspartate-semialdehyde dehydrogenase (EC 1.2.1.11). Genes: asd (BDD21_4819, A0A495VDA8)
  L-aspartate 4-semialdehyde + phosphate + NADP(+) = 4-phospho-L-aspartate + NADPH + H(+) [RHEA:24284]
Step 3 of 3: homoserine dehydrogenase (EC 1.1.1.3). Genes: BDD21_4289 (A0A495VBJ6)
  L-homoserine + NAD(+) = L-aspartate 4-semialdehyde + NADH + H(+) [RHEA:15757]

Sub-pathway: O-acetyl-L-homoserine from L-homoserine
Step 1 of 1: homoserine O-acetyltransferase (EC 2.3.1.31). Genes: metXA (BDD21_4724, A0A495VFD0)
  L-homoserine + acetyl-CoA = O-acetyl-L-homoserine + CoA [RHEA:13701]

Sub-pathway: O-succinyl-L-homoserine from L-homoserine
Step 1 of 1: homoserine O-succinyltransferase (EC 2.3.1.46). Genes: metAS (BDD21_0254, A0A495V0G2)
  L-homoserine + succinyl-CoA = O-succinyl-L-homoserine + CoA [RHEA:22008]

Sub-pathway: L-homocysteine from O-succinyl-L-homoserine
Step 1 of 1. Genes: metZ (BDD21_4808, A0A495VF78)
  O-succinyl-L-homoserine + hydrogen sulfide = L-homocysteine + succinate [RHEA:27826]

Sub-pathway: L-methionine from L-homocysteine (MetH route)
Step 1 of 1: methionine synthase (EC 2.1.1.13). Genes: BDD21_0883 (A0A495V2I1)
  (6S)-5-methyl-5,6,7,8-tetrahydrofolate + L-homocysteine = (6S)-5,6,7,8-tetrahydrofolate + L-methionine [RHEA:11172]
